Organism: Kibdelosporangium aridum. Proteins placed by automatic annotation (unreviewed entries).

Member: D-alanine--D-alanine ligase (EC 6.3.2.4). Genes: ddl (SAMN05661093_03246, A0A1W2DGL0), ddl (SAMN05661093_05121, A0A1W2EYK1)
  2 D-alanine + ATP = D-alanyl-D-alanine + ADP + phosphate + H(+) [RHEA:11224]
Member: UDP-N-acetylmuramate dehydrogenase (EC 1.3.1.98). Genes: murB (SAMN05661093_02790, A0A1Y5XG07)
  UDP-N-acetyl-alpha-D-muramate + NADP(+) = UDP-N-acetyl-3-O-(1-carboxyvinyl)-alpha-D-glucosamine + NADPH + H(+) [RHEA:12248]
Member: glutamate racemase (EC 5.1.1.3). Genes: murI (SAMN05661093_08437, A0A1W2FRU4)
  L-glutamate = D-glutamate [RHEA:12813]
Member: UDP-N-acetylmuramoyl-L-alanine--D-glutamate ligase (EC 6.3.2.9). Genes: murD (SAMN05661093_04673, A0A1W2EM26)
  UDP-N-acetyl-alpha-D-muramoyl-L-alanine + D-glutamate + ATP = UDP-N-acetyl-alpha-D-muramoyl-L-alanyl-D-glutamate + ADP + phosphate + H(+) [RHEA:16429]
Member: UDP-N-acetylglucosamine 1-carboxyvinyltransferase (EC 2.5.1.7). Genes: murA (SAMN05661093_06298, A0A1W2FE85)
  phosphoenolpyruvate + UDP-N-acetyl-alpha-D-glucosamine = UDP-N-acetyl-3-O-(1-carboxyvinyl)-alpha-D-glucosamine + phosphate [RHEA:18681]
Member: UDP-N-acetylmuramate--L-alanine ligase (EC 6.3.2.8). Genes: murC (SAMN05661093_04670, A0A1Y5XPV4)
  UDP-N-acetyl-alpha-D-muramate + L-alanine + ATP = UDP-N-acetyl-alpha-D-muramoyl-L-alanine + ADP + phosphate + H(+) [RHEA:23372]
Member: UDP-N-acetylmuramoyl-L-alanyl-D-glutamate--2,6-diaminopimelate ligase (EC 6.3.2.13). Genes: murE (SAMN05661093_04676, A0A1W2ENL8)
  UDP-N-acetyl-alpha-D-muramoyl-L-alanyl-D-glutamate + meso-2,6-diaminopimelate + ATP = UDP-N-acetyl-alpha-D-muramoyl-L-alanyl-gamma-D-glutamyl-meso-2,6-diaminopimelate + ADP + phosphate + H(+) [RHEA:23676]
Member: UDP-N-acetylmuramoyl-tripeptide--D-alanyl-D-alanine ligase (EC 6.3.2.10). Genes: murF (SAMN05661093_04675, A0A1Y5XPW2)
  D-alanyl-D-alanine + UDP-N-acetyl-alpha-D-muramoyl-L-alanyl-gamma-D-glutamyl-meso-2,6-diaminopimelate + ATP = UDP-N-acetyl-alpha-D-muramoyl-L-alanyl-gamma-D-glutamyl-meso-2,6-diaminopimeloyl-D-alanyl-D-alanine + ADP + phosphate + H(+) [RHEA:28374]
Member: phospho-N-acetylmuramoyl-pentapeptide-transferase (EC 2.7.8.13). Genes: mraY (SAMN05661093_04674, A0A1Y5XQ09)
  UDP-N-acetyl-alpha-D-muramoyl-L-alanyl-gamma-D-glutamyl-meso-2,6-diaminopimeloyl-D-alanyl-D-alanine + di-trans,octa-cis-undecaprenyl phosphate = di-trans,octa-cis-undecaprenyl diphospho-N-acetyl-alpha-D-muramoyl-L-alanyl-D-glutamyl-meso-2,6-diaminopimeloyl-D-alanyl-D-alanine + UMP [RHEA:28386]
Member: undecaprenyldiphospho-muramoylpentapeptide beta-N-acetylglucosaminyltransferase (EC 2.4.1.227). Genes: murG (SAMN05661093_04671, A0A1W2ELX2)
  di-trans,octa-cis-undecaprenyl diphospho-N-acetyl-alpha-D-muramoyl-L-alanyl-D-glutamyl-meso-2,6-diaminopimeloyl-D-alanyl-D-alanine + UDP-N-acetyl-alpha-D-glucosamine = di-trans,octa-cis-undecaprenyl diphospho-[N-acetyl-alpha-D-glucosaminyl-(1->4)]-N-acetyl-alpha-D-muramoyl-L-alanyl-D-glutamyl-meso-2,6-diaminopimeloyl-D-alanyl-D-alanine + UDP + H(+) [RHEA:31227]
Other members. Genes: SAMN05661093_02789 (A0A1W2D310), SAMN05661093_02876 (A0A1Y5XI77), SAMN05661093_03424 (A0A1Y5XM34), SAMN05661093_05298 (A0A1Y5XT89), SAMN05661093_05297 (A0A1Y5XTS9), SAMN05661093_06014 (A0A1Y5XYE8), SAMN05661093_09635 (A0A1Y5Y658)

Pathway: peptidoglycan biosynthesis (cell wall biogenesis) in Kibdelosporangium aridum.
